RNA processing > pre-mRNA splicing > spliceosome-associated non-snRNP MOS4-associated complex (MAC) > core components
Beta vulgaris, MapMan bin assignment (PLAZA 5.0)

Identifier: 16.2.5.1
Parent bin: RNA processing > pre-mRNA splicing > spliceosome-associated non-snRNP MOS4-associated complex (MAC)
Child terms with annotated genes: RNA processing > pre-mRNA splicing > spliceosome-associated non-snRNP MOS4-associated complex (MAC) > core components > component MOS4 (1); RNA processing > pre-mRNA splicing > spliceosome-associated non-snRNP MOS4-associated complex (MAC) > core components > component CDC5/MAC1 (1); RNA processing > pre-mRNA splicing > spliceosome-associated non-snRNP MOS4-associated complex (MAC) > core components > component PRL1/MAC2 (1); RNA processing > pre-mRNA splicing > spliceosome-associated non-snRNP MOS4-associated complex (MAC) > core components > component MAC3 (1)

RNA processing > pre-mRNA splicing > spliceosome-associated non-snRNP MOS4-associated complex (MAC) > core components > component MOS4 (1):
EL10Ac5g11521

RNA processing > pre-mRNA splicing > spliceosome-associated non-snRNP MOS4-associated complex (MAC) > core components > component CDC5/MAC1 (1):
EL10Ac4g09571

RNA processing > pre-mRNA splicing > spliceosome-associated non-snRNP MOS4-associated complex (MAC) > core components > component PRL1/MAC2 (1):
EL10Ac7g17420

RNA processing > pre-mRNA splicing > spliceosome-associated non-snRNP MOS4-associated complex (MAC) > core components > component MAC3 (1):
EL10Ac3g04947
